A KEGG organism pathway
Organism: Pseudomonas protegens Pf-5 (Prokaryotes > Bacteria > other Gammaproteobacteria > Pseudomonas)
Genes are placed on KEGG's reference pathway by orthology. The organism may not use every step.

Interactions and regulation (reference wiring, genes placed by orthology):
* Orthophosphate is linked to phoR (relation type not given).
* phoR activates phoB by phosphorylation.
* Magnesium cation is linked to phoQ (relation type not given).
* phoQ activates phoP by phosphorylation.
* phoP induces expression of PFL_1866 [pagO] and PFL_0997 [phoN]/PFL_4994 [phoN]/PFL_0320 [phoN].
* Polymyxin B is linked to phoQ (relation type not given).
* Potassium cation is linked to envZ (relation type not given).
* envZ activates ompR by phosphorylation.
* PFL_4474 [rstB] activates PFL_4475 [rstA] by phosphorylation.
* creC activates creB by phosphorylation.
* PFL_1593 [cpxR] induces expression of mucD.
* D-Glucose is linked to PFL_3193 [rcsC] group (PFL_3193 [rcsC], PFL_3195 [rcsC], PFL_3921 [rcsC], PFL_3635 [rcsC], PFL_3637 [rcsC]) (relation type not given).
* psoR/PFL_3627 [sdiA] activates gacA/pedR2.
* rsmA/rsmE induces expression of gacS.
* gacS activates gacA/pedR2 by phosphorylation.
* Copper is linked to copS group (copS, PFL_0201 [cusS], PFL_3148 [cusS], PFL_5051 [cusS]) (relation type not given).
* copS group activates copR group (copR, czcR, PFL_0200 [cusR], PFL_3147 [cusR], PFL_5050 [cusR]) by phosphorylation.
* PFL_1105 [evgS] group (PFL_1105 [evgS], PFL_2516 [evgS], PFL_2954 [evgS], PFL_4239 [evgS]) activates PFL_2955 [evgA] group (PFL_2955 [evgA], PFL_4238 [evgA], PFL_4282 [evgA], PFL_4852 [evgA]) by phosphorylation.
* L-Noradrenaline/L-Adrenaline activates PFL_3853 [qseC]/PFL_4180 [qseC].
* PFL_3853 [qseC]/PFL_4180 [qseC] activates PFL_3852 [qseB]/PFL_4181 [qseB] by phosphorylation.
* PFL_3852 [qseB]/PFL_4181 [qseB] induces expression of fliC, fliA and motA/PFL_1672 [motA].
* Potassium cation activates kdpD_1/kdpD_2.
* kdpD_1/kdpD_2 activates kdpE_1/kdpE_2 by phosphorylation.
* kdpE_1/kdpE_2 induces expression of kdpA_1/kdpA_2, kdpB_1/kdpB_2 and kdpC_1/kdpC_2.
* PFL_1442 [tctE] activates PFL_1441 [tctD] by phosphorylation.
* PFL_1441 [tctD] induces expression of PFL_1437 [tctA], PFL_1438 [tctB] and PFL_1439 [tctC].
* PFL_0687 [pprA] activates PFL_0690 [pprB] by phosphorylation.
* PFL_0690 [pprB] induces expression of cupB3 group (cupB3, PFL_3949 [cupE], PFL_3952 [cupE], PFL_3955 [cupE], PFL_3954 [cupE], PFL_3953 [cupE], PFL_3951 [fimC], PFL_3924 [fimD], PFL_3950 [fimD]), PFL_0699 [flp] and cpaB group (cpaB, PFL_0697 [cpaC], PFL_0696 [cpaE], PFL_0695 [cpaF], PFL_0694 [tadB], PFL_0693 [tadC], PFL_0692 [tadD], PFL_0686 [tadG]).
* Nitrogen is linked to glnL (relation type not given).
* glnL activates glnG by phosphorylation.
* glnG induces expression of glnA_1 group (glnA_1, puuA, glnA_2, glnA_3, PFL_4488 [glnA], PFL_2952 [glnA], PFL_5928 [glnA]).
* Succinate/(S)-Malate/L-Aspartate is linked to dctB/PFL_0301 [dctB] (relation type not given).
* dctB/PFL_0301 [dctB] activates dctD/PFL_0300 [dctD] by phosphorylation.
* dctD/PFL_0300 [dctD] induces expression of dctA/PFL_5347 [dctA]/PFL_2498 [dctA].
* kinB activates algB by phosphorylation.
* algB induces expression of algD.
* The complex of pilR + rpoN induces expression of pilA.
* L-Noradrenaline/L-Adrenaline is linked to PFL_3853 [qseC]/PFL_4180 [qseC] (relation type not given).
* The complex of pilJ + chpA + pilI activates pilG and pilH by phosphorylation.
* The complex of cheA + aer_1 group (aer_1, aer_3, aer_2, pctC, pctA_1, bdlA, pctA_2, PFL_5046 [aer], PFL_3115 [mcp], PFL_2597 [mcp], PFL_1735 [mcp], PFL_1757 [mcp], PFL_2895 [mcp], PFL_3355 [mcp], PFL_2182 [mcp], PFL_0778 [mcp], PFL_2407 [mcp], PFL_0707 [mcp], PFL_0418 [mcp], PFL_0490 [mcp], PFL_0493 [mcp], PFL_5213 [mcp], PFL_2537 [mcp], PFL_5947 [mcp], PFL_4011 [mcp], PFL_4544 [mcp], PFL_4590 [mcp], PFL_5125 [mcp], PFL_0855 [mcp], PFL_4013 [mcp], PFL_6027 [mcp], PFL_0489 [mcp], PFL_2328 [mcp], PFL_4630 [mcp], PFL_5212 [mcp], PFL_5389 [mcp]) + PFL_1675 [cheW]/PFL_1676 [cheW] activates cheY, cheB/PFL_3249 [cheB] and PFL_4482 [cheV]/PFL_5042 [cheV]/PFL_4203 [cheV] by phosphorylation.
* cheB/PFL_3249 [cheB] inhibits aer_1 group by demethylation.
* PFL_4481 [cheR]/PFL_3250 [cheR] activates aer_1 group by methylation.
* Colistin (INN)/Polymyxin B (INN) is linked to PFL_2638 [parS] (relation type not given).
* PFL_2638 [parS] activates PFL_2637 [parR] by phosphorylation.
* PFL_2637 [parR] represses expression of oprD/PFL_4993 [oprD].
* The complex of PFL_1129 [wspA] + PFL_1130 [wspB]/PFL_1132 [wspD] + PFL_1133 [wspE] activates PFL_1135 [wspR] and PFL_1134 [wspF] by phosphorylation.
* PFL_1134 [wspF] inhibits PFL_1129 [wspA] by demethylation.
* PFL_1135 [wspR] is linked to 3',5'-Cyclic diGMP (relation type not given).
* Fe-enterobactin is linked to pfeS/PFL_4449 [pfeS] (relation type not given).
* pfeS/PFL_4449 [pfeS] activates pfeR/PFL_4450 [pfeR] by phosphorylation.
* pfeR/PFL_4450 [pfeR] induces expression of pfeA.
* PFL_1131 [wspC] activates PFL_1129 [wspA] by methylation.
* algR induces expression of algD.
* fleQ induces expression of fleS.
* fleS activates fleR by phosphorylation.
* rpoN induces expression of fleS.
* rpoN induces expression of PFL_4875 [aauS].
* PFL_4875 [aauS] activates PFL_4876 [aauR] by phosphorylation.
* PFL_4876 [aauR] induces expression of ansB, gltL, gltK, gltJ and gltI.
* L-Glutamate is linked to PFL_4875 [aauS] (relation type not given).
* PFL_0884 [regB] activates PFL_0885 [regA] by phosphorylation.
* PFL_0885 [regA] induces expression of PFL_0318 [CYC]/PFL_4820 [CYC], petA, petB, PFL_5078 [CYC1], ccoN_1/ccoN_2/ccoN_3, ccoO_1/ccoO_2, ccoQ_1/ccoQ_2, ccoP_1/ccoP_2, cydA_2/cydA_1 and cydB_2/cydB_1.
* fitF inhibits fitH by phosphorylation.
* fitH inhibits fitG.
* fitG induces expression of fitD, fitA, fitB, fitC and fitE/PFL_0537 [tolC]/PFL_2945 [tolC].
* PFL_4243 [sagS] activates PFL_1645 [hptB] by phosphorylation.
* PFL_1645 [hptB] activates PFL_1644 [hsbR] by phosphorylation.
* PFL_1644 [hsbR] inhibits PFL_1643 [hsbA] by phosphorylation.
* PFL_1643 [hsbA] inhibits PFL_4484 [flgM].
* PFL_4484 [flgM] inhibits fliA.
* PFL_1738 [two-component system, sensor histidine kinase] activates PFL_1645 [hptB] by phosphorylation.
* pedS1 activates PFL_1645 [hptB] by phosphorylation.

Genes:
* phoR (PFL_6109): phosphate regulon sensor kinase PhoR [K07636; EC 2.7.13.3]
* phoB (PFL_6108): phosphate regulon transcriptional regulatory protein PhoB [K07657]
* PFL_0862: PhoD family protein [K01113; EC 3.1.3.1]
* PFL_2316: conserved hypothetical protein [K01113; EC 3.1.3.1]
* pstS (PFL_6119): phosphate ABC transporter, periplasmic phosphate-binding protein [K02040]
* PFL_3930: OmpA family protein [K02040]
* PFL_2760: conserved hypothetical protein [K02040]
* phoQ (PFL_4469): sensor protein PhoQ [K07637; EC 2.7.13.3]
* phoP (PFL_4470): DNA-binding response regulator PhoP [K07660]
* PFL_1866: integral membrane protein, DUF6 family [K07790]
* PFL_0997: putative acid phosphatase [K09474; EC 3.1.3.2]
* PFL_4994: putative acid phosphatase [K09474; EC 3.1.3.2]
* PFL_0320: putative acid phosphatase [K09474; EC 3.1.3.2]
* envZ (PFL_0277): osmolarity sensor protein EnvZ [K07638; EC 2.7.13.3]
* ompR (PFL_0276): DNA-binding response regulator OmpR [K07659]
* PFL_1593: DNA-binding response regulator [K07662]
* PFL_4474: sensor histidine kinase [K07639; EC 2.7.13.3]
* PFL_4475: DNA-binding response regulator [K07661]
* mucD (PFL_1451): serine protease MucD [K04771; EC 3.4.21.107]
* creC (PFL_5712): sensor histidine kinase CreC [K07641; EC 2.7.13.3]
* creB (PFL_5713): DNA-binding response regulator CreB [K07663]
* mdtA (PFL_2859): multidrug RND efflux transporter, membrane fusion protein MdtA [K07799]
* mdtB (PFL_2860): multidrug RND efflux transporter, permease protein MdtB [K07788]
* mdtC (PFL_2861): multidrug RND efflux transporter, permease protein MdtC [K07789]
* arnB (PFL_3043): UDP-4-amino-4-deoxy-L-arabinose--oxoglutarate aminotransferase [K07806; EC 2.6.1.87]
* PFL_0201: heavy metal sensor histidine kinase [K07644; EC 2.7.13.3]
* copS (PFL_1964): copper sensor histidine kinase [K07644; EC 2.7.13.3]
* PFL_3148: heavy metal sensor histidine kinase [K07644; EC 2.7.13.3]
* PFL_5051: heavy metal sensor histidine kinase [K07644; EC 2.7.13.3]
* PFL_0200: DNA-binding heavy metal response regulator [K07665]
* copR (PFL_1965): DNA-binding copper response regulator [K07665]
* PFL_3147: DNA-binding heavy metal response regulator [K07665]
* PFL_5050: DNA-binding heavy metal response regulator [K07665]
* czcR (PFL_5221): putative DNA-binding heavy metal response regulator [K07665]
* PFL_3853: sensor histidine kinase [K07645; EC 2.7.13.3]
* PFL_4180: sensor histidine kinase [K07645; EC 2.7.13.3]
* PFL_3852: DNA-binding response regulator [K07666]
* PFL_4181: DNA-binding response regulator [K07666]
* fliC (PFL_1629): flagellin FliC [K02406]
* fliA (PFL_1667): motility sigma factor FliA [K02405]
* PFL_1672: transporter, MotA/TolQ/ExbB proton channel family [K02556]
* motA (PFL_0555): chemotaxis protein MotA [K02556]
* kdpD_1 (PFL_4294): sensor histidine kinase KdpD [K07646; EC 2.7.13.3]
* kdpD_2 (PFL_4570): sensor histidine kinase KdpD [K07646; EC 2.7.13.3]
* kdpE_1 (PFL_4293): KDP operon transcriptional regulatory protein KdpE [K07667]
* kdpE_2 (PFL_4569): KDP operon transcriptional regulatory protein KdpE [K07667]
* kdpA_1 (PFL_4297): K+-transporting ATPase, A subunit [K01546]
* kdpA_2 (PFL_4573): K+-transporting ATPase, A subunit [K01546]
* kdpB_1 (PFL_4296): K+-transporting ATPase, B subunit [K01547; EC 7.2.2.6]
* kdpB_2 (PFL_4571): K+-transporting ATPase, B subunit [K01547; EC 7.2.2.6]
* kdpC_1 (PFL_4295): K+-transporting ATPase, C subunit [K01548]
* kdpC_2 (PFL_4572): K+-transporting ATPase, C subunit [K01548]
* PFL_1442: sensor histidine kinase [K07649; EC 2.7.13.3]
* PFL_1441: DNA-binding response regulator [K07774]
* PFL_1437: membrane protein [K07793]
* PFL_1438: membrane protein [K07794]
* PFL_1439: periplasmic tricarboxylate-binding receptor, TTT family [K07795]
* PFL_0068: putative cytochrome oxidase assembly protein [K02259; EC 1.17.99.9]
* dnaA (PFL_0001): chromosomal replication initiator protein DnaA [K02313]
* PFL_1251: putative membrane protein [K14205; EC 2.3.2.3]
* PFL_2638: putative sensor protein RstB [K18072; EC 2.7.13.3]
* PFL_2637: putative transcriptional regulatory protein RstA [K18073]
* oprD (PFL_4773): outer membrane porin OprD [K18093; EC 3.4.21.-]
* PFL_4993: outer membrane porin, OprD family [K18093; EC 3.4.21.-]
* ddpX (PFL_4023): D-Ala-D-Ala dipeptidase [K08641; EC 3.4.13.22]
* pfeS (PFL_2664): sensor protein PfeS [K19609; EC 2.7.13.3]
* PFL_4449: sensor histidine kinase [K19609; EC 2.7.13.3]
* PFL_4450: DNA-binding response regulator [K19610]
* pfeR (PFL_2665): transcriptional activator PfeR [K19610]
* pfeA (PFL_2663): TonB-dependent outermembrane ferric enterobactin receptor [K19611]
* algR (PFL_6003): DNA-binding response regulator AlgR [K08083]
* algD (PFL_1024): GDP-mannose 6-dehydrogenase AlgD [K00066; EC 1.1.1.132]
* pedS2 (PFL_2211): two-component sensor histidine kinase PedS2 [K07675; EC 2.7.13.3]
* PFL_3193: sensor histidine kinase/response regulator [K07677; EC 2.7.13.3]
* PFL_3195: sensor histidine kinase/response regulator [K07677; EC 2.7.13.3]
* PFL_3921: sensor histidine kinase/response regulator [K07677; EC 2.7.13.3]
* PFL_3635: sensor histidine kinase/response regulator [K07677; EC 2.7.13.3]
* PFL_3637: sensor histidine kinase/response regulator [K07677; EC 2.7.13.3]
* PFL_3196: DNA-binding response regulator, LuxR family [K07687]
* PFL_1107: DNA-binding response regulator, LuxR family [K07687]
* PFL_3638: DNA-binding response regulator, LuxR family [K07687]
* PFL_2957: DNA-binding response regulator, LuxR family [K07687]
* gacS (PFL_4451): sensor protein GacS [K07678; EC 2.7.13.3]
* gacA (PFL_3563): response regulator GacA [K07689]
* pedR2 (PFL_2212): two-component transcriptional regulator PedR2 [K07689]
* PFL_3627: autoinducer-binding transcriptional regulator, LuxR family [K07782]
* psoR (PFL_5298): LuxR family transcriptional regulatory protein PsoR [K07782]
* rsmA (PFL_4504): translational regulator RsmA [K03563]
* rsmE (PFL_2095): translational regulator RsmE [K03563]
* PFL_1105: sensory box histidine kinase/response regulator [K07679; EC 2.7.13.3]
* PFL_2516: sensory box histidine kinase/response regulator [K07679; EC 2.7.13.3]
* PFL_2954: sensor histidine kinase/response regulator [K07679; EC 2.7.13.3]
* PFL_4239: sensor histidine kinase/response regulator [K07679; EC 2.7.13.3]
* PFL_2955: DNA-binding response regulator, LuxR family [K07690]
* PFL_4238: DNA-binding response regulator, LuxR family [K07690]
* PFL_4282: DNA-binding response regulator, LuxR family [K07690]
* PFL_4852: DNA-binding response regulator, LuxR family [K07690]
* ampC (PFL_4054): beta-lactamase [K01467; EC 3.5.2.6]
* PFL_0265: fatty acid desaturase family protein [K10255; EC 1.14.19.23, 1.14.19.45]
* PFL_0687: sensory box histidine kinase [K27076; EC 2.7.13.3]
* PFL_0690: DNA-binding response regulator, LuxR family [K27077]
* PFL_3949: putative type I pilus protein CsuE [K27078]
* PFL_3952: putative type I pilus protein CsuB [K27078]
* PFL_3955: putative type I pilus protein CsuA/B [K27078]
* PFL_3954: putative type I pilus protein CsuA/B [K27078]
* PFL_3953: putative type I pilus protein CsuA/B [K27078]
* PFL_3951: putative type I pilus usher pathway chaperone CsuC [K07346]
* PFL_3924: fimbrial usher protein [K07347]
* PFL_3950: putative type I pili usher protein CsuD [K07347]
* cupB3 (PFL_1464): outer membrane usher protein CupB3 [K07347]
* PFL_0699: Flp/Fap pilin component family protein [K02651]
* cpaB (PFL_0698): Flp pilus assembly protein CpaB [K02279]
* PFL_0697: type II and III secretion system protein [K02280]
* PFL_0696: conserved hypothetical protein [K02282]
* PFL_0695: type II/IV secretion system protein [K02283; EC 7.4.2.8]
* PFL_0694: type II secretion system protein F domain protein [K12510]
* PFL_0693: type II secretion system protein F domain protein [K12511]
* PFL_0692: tetratricopeptide repeat domain lipoprotein [K27079]
* PFL_0686: conserved hypothetical protein [K27080]
* glnD (PFL_1174): protein-P-II uridylyltransferase [K00990; EC 2.7.7.59]
* glnL (PFL_0378): nitrogen regulation protein NR(II) [K07708; EC 2.7.13.3]
* glnG (PFL_0377): nitrogen regulation protein [K07712]
* PFL_4488: glutamate--ammonia ligase [K01915; EC 6.3.1.2]
* glnA_1 (PFL_2245): glutamate--ammonia ligase [K01915; EC 6.3.1.2]
* puuA (PFL_2341): putative gamma-glutamylputrescine synthetase PuuA [K01915; EC 6.3.1.2]
* glnA_2 (PFL_0386): glutamine synthetase, type I [K01915; EC 6.3.1.2]
* glnA_3 (PFL_2473): glutamine synthetase, catalytic domain protein [K01915; EC 6.3.1.2]
* PFL_2952: glutamate--ammonia ligase [K01915; EC 6.3.1.2]
* PFL_5928: glutamate--ammonia ligase [K01915; EC 6.3.1.2]
* puuA (PFL_5930): putative glutamate--putrescine ligase [K01915; EC 6.3.1.2]
* cbrB (PFL_5274): two-component response regulator CbrB [K07713]
* PFL_5230: putative short-chain fatty acid transporter [K02106]
* PFL_5283: acetyl-CoA acetyltransferase [K00626; EC 2.3.1.9]
* PFL_3066: acetyl-CoA C-acetyltransferase [K00626; EC 2.3.1.9]
* PFL_2321: acetyl-CoA acetyltransferase [K00626; EC 2.3.1.9]
* PFL_1478: acetyl-CoA C-acetyltransferase family protein [K00626; EC 2.3.1.9]
* PFL_1835: acetyl-CoA C-acetyltransferase [K00626; EC 2.3.1.9]
* PFL_0706: putative acetyl-CoA acetyltransferase [K00626; EC 2.3.1.9]
* PFL_2942: acetyl-CoA C-acetyltransferase [K00626; EC 2.3.1.9]
* PFL_3644: thiolase domain protein [K00626; EC 2.3.1.9]
* PFL_0301: sensor histidine kinase [K10125; EC 2.7.13.3]
* dctB (PFL_4802): C4-dicarboxylate transport sensor protein DctB [K10125; EC 2.7.13.3]
* PFL_0300: sigma-54 dependent DNA-binding response regulator [K10126]
* dctD (PFL_4803): C4-dicarboxylate transport transcriptional regulatory protein DctD [K10126]
* PFL_5347: aerobic C4-dicarboxylate transport protein [K11103]
* dctA (PFL_4467): aerobic C4-dicarboxylate transport protein [K11103]
* PFL_2498: aerobic C4-dicarboxylate transport protein [K11103]
* pilR (PFL_5309): putative sigma-54 dependent DNA-binding response regulator PilR [K02667]
* rpoN (PFL_0915): RNA polymerase sigma-54 factor [K03092]
* pilA (PFL_5287): type IV pilus protein PilA [K02650]
* kinB (PFL_0090): alginate biosynthesis sensor protein KinB [K11383; EC 2.7.13.3]
* algB (PFL_0091): alginate biosynthesis transcriptional regulatory protein AlgB [K11384]
* PFL_4481: chemotaxis protein methyltransferase, CheR family [K00575; EC 2.1.1.80]
* PFL_3250: chemotaxis protein methyltransferase, CheR family [K00575; EC 2.1.1.80]
* PFL_3115: methyl-accepting chemotaxis protein [K03406]
* PFL_2597: methyl-accepting chemotaxis protein [K03406]
* PFL_1735: methyl-accepting chemotaxis protein [K03406]
* PFL_1757: methyl-accepting chemotaxis protein [K03406]
* PFL_2895: methyl-accepting chemotaxis protein [K03406]
* PFL_3355: methyl-accepting chemotaxis protein [K03406]
* PFL_2182: methyl-accepting chemotaxis protein [K03406]
* PFL_0778: methyl-accepting chemotaxis sensory transducer [K03406]
* PFL_2407: methyl-accepting chemotaxis protein [K03406]
* PFL_0707: methyl-accepting chemotaxis protein [K03406]
* pctC (PFL_0395): chemotactic transducer PctC [K03406]
* PFL_0418: methyl-accepting chemotaxis protein [K03406]
* PFL_0490: methyl-accepting chemotaxis protein [K03406]
* PFL_0493: methyl-accepting chemotaxis protein [K03406]
* PFL_5213: methyl-accepting chemotaxis transducer/sensory box protein [K03406]
* pctA_1 (PFL_4784): chemotactic transducer PctA [K03406]
* PFL_2537: methyl-accepting chemotaxis protein [K03406]
* PFL_5947: methyl-accepting chemotaxis protein [K03406]
* PFL_4011: methyl-accepting chemotaxis protein [K03406]
* bdlA (PFL_4533): biofilm dispersion protein BdlA [K03406]
* PFL_4544: methyl-accepting chemotaxis transducer [K03406]
* PFL_4590: methyl-accepting chemotaxis transducer/sensory box protein [K03406]
* PFL_5125: methyl-accepting chemotaxis protein [K03406]
* PFL_0855: methyl-accepting chemotaxis protein [K03406]
* PFL_4013: methyl-accepting chemotaxis protein [K03406]
* PFL_6027: methyl-accepting chemotaxis protein [K03406]
* pctA_2 (PFL_0128): chemotactic transducer PctA [K03406]
* PFL_0489: methyl-accepting chemotaxis protein [K03406]
* PFL_2328: methyl-accepting chemotaxis protein [K03406]
* PFL_4630: methyl-accepting chemotaxis protein [K03406]
* PFL_5212: methyl-accepting chemotaxis transducer/sensory box protein [K03406]
* PFL_5389: methyl-accepting chemotaxis protein [K03406]
* aer_1 (PFL_1901): aerotaxis receptor Aer [K03776]
* aer_3 (PFL_3319): aerotaxis receptor Aer [K03776]
* aer_2 (PFL_1927): aerotaxis receptor Aer [K03776]
* PFL_5046: methyl-accepting chemotaxis protein [K03776]
* PFL_1675: CheW-like protein [K03408]
* PFL_1676: CheW-like protein [K03408]
* cheA (PFL_1670): chemotaxis sensor histidine kinase CheA [K03407; EC 2.7.13.3]
* cheY (PFL_1668): chemotaxis protein CheY [K03413]
* PFL_3249: protein-glutamate methylesterase, CheB family [K03412; EC 3.1.1.61, 3.5.1.44]
* cheB (PFL_1671): chemotaxis response regulator/protein-glutamate methylesterase CheB [K03412; EC 3.1.1.61, 3.5.1.44]
* PFL_4482: response regulator receiver domain/CheW-like domain protein [K03415]
* PFL_5042: CheW-like protein [K03415]
* PFL_4203: CheW-like protein [K03415]
* pilJ (PFL_5824): type IV pilus biogenesis protein PilJ [K02660]
* pilI (PFL_5825): type IV pilus biogenesis protein PilI [K02659]
* chpA (PFL_5823): putative sensor histidine kinase/response regulator ChpA [K06596]
* pilG (PFL_5827): type IV pilus response regulator PilG [K02657]
* pilH (PFL_5826): type IV pilus response regulator PilH [K02658]
* chpC (PFL_5822): chemosensory protein ChpC [K06598]
* PFL_1131: chemotaxis protein methyltransferase, CheR family [K13486]
* PFL_1129: methyl-accepting chemotaxis protein [K13487]
* PFL_1130: CheW-like protein [K13488]
* PFL_1132: CheW-like protein [K13489]
* PFL_1133: sensor histidine kinase/response regulator [K13490]
* PFL_1134: response regulator domain/methylesterase, CheB family [K13491; EC 3.1.1.61]
* PFL_1135: response regulator/diguanylate cyclase domain protein [K11444; EC 2.7.7.65]
* bphP (PFL_5200): bacteriophytochrome histidine kinase [K11354; EC 2.7.13.3]
* PFL_3247: response regulator [K13589]
* PFL_2658: TRAP transporter solute receptor, DctP family [K11688]
* PFL_2659: TRAP transporter, DctQ-like membrane protein [K11689]
* PFL_2660: TRAP transporter, DctM subunit [K11690]
* fleQ (PFL_1634): sigma 54 dependent transcriptional regulator FleQ [K10941]
* fleS (PFL_1635): sensory box histidine kinase FleS [K10942; EC 2.7.13.3]
* fleR (PFL_1636): sigma-54 dependent DNA-binding response regulator FleR [K10943]
* PFL_4875: sensor histidine kinase [K17060; EC 2.7.13.3]
* PFL_4876: sigma-54 dependent DNA-binding response regulator [K17061]
* gltL (PFL_4874): glutamate/aspartate ABC transporter, ATP-binding protein GltL [K10004; EC 7.4.2.1]
* gltK (PFL_4873): glutamate/aspartate ABC transporter, permease protein GltK [K10002]
* gltJ (PFL_4872): glutamate/aspartate ABC transporter, permease protein GltJ [K10003]
* gltI (PFL_4871): glutamate/aspartate ABC transporter, periplasmic glutamate/aspartate-binding protein GltI [K10001]
* ansB (PFL_2099): glutamin-(asparagin-)ase [K05597; EC 3.5.1.38]
* vfr (PFL_5619): cyclic nucleotide-binding transcriptional regulator Vfr [K10914]
* PFL_0197: cyclic nucleotide-binding domain protein [K10914]
* PFL_5262: cyclic nucleotide-binding domain protein [K10914]
* PFL_1506: cyclic nucleotide-binding domain protein [K10914]
* glsA (PFL_3159): glutaminase A [K01425; EC 3.5.1.2]
* PFL_0884: sensor histidine kinase [K15011; EC 2.7.13.3]
* PFL_0885: DNA-binding response regulator, Fis family [K15012]
* petA (PFL_5080): ubiquinol-cytochrome c reductase, iron-sulfur subunit [K00411; EC 7.1.1.8]
* petB (PFL_5079): ubiquinol-cytochrome c reductase, cytochrome b [K00412]
* PFL_5078: putative ubiquinol-cytochrome c reductase, cytochrome c1 [K00413]
* PFL_0318: cytochrome c2 [K08738]
* PFL_4820: conserved hypothetical protein [K08738]
* ccoN_1 (PFL_1921): cytochrome c oxidase, cbb3-type, subunit I [K00404; EC 7.1.1.9]
* ccoN_2 (PFL_1925): cytochrome c oxidase, cbb3-type, subunit I [K00404; EC 7.1.1.9]
* ccoN_3 (PFL_2834): cytochrome c oxidase, cbb3-type, subunit I [K00404; EC 7.1.1.9]
* ccoO_1 (PFL_1920): cytochrome c oxidase, cbb3-type, subunit II [K00405]
* ccoO_2 (PFL_1924): cytochrome c oxidase, cbb3-type, subunit II [K00405]
* ccoQ_1 (PFL_1919): cytochrome c oxidase, cbb3-type, CcoQ subunit [K00407]
* ccoQ_2 (PFL_1923): cytochrome c oxidase, cbb3-type, CcoQ subunit [K00407]
* ccoP_1 (PFL_1918): cytochrome c oxidase, cbb3-type, subunit III [K00406]
* ccoP_2 (PFL_1922): cytochrome c oxidase, cbb3-type, subunit III [K00406]
* cydA_2 (PFL_5364): cytochrome d ubiquinol oxidase, subunit I [K00425; EC 7.1.1.7]
* cydA_1 (PFL_3731): cytochrome d ubiquinol oxidase, subunit I [K00425; EC 7.1.1.7]
* cydB_2 (PFL_5363): cytochrome d ubiquinol oxidase, subunit II [K00426; EC 7.1.1.7]
* cydB_1 (PFL_3732): cytochrome d ubiquinol oxidase, subunit II [K00426; EC 7.1.1.7]
* fitF (PFL_2985): sensory box sensor histidine kinase/response regulator FitF [K19616; EC 2.7.13.3]
* fitH (PFL_2987): response regulator FitH [K19617]
* fitG (PFL_2986): transcriptional regulator FitG [K19618]
* fitA (PFL_2980): type I secretion system ATPase FitA [K12530]
* fitB (PFL_2981): type I secretion membrane fusion protein FitB [K12532]
* fitC (PFL_2982): type I secretion system ATPase FitC [K12531]
* PFL_0537: type I secretion outer membrane protein, TolC family [K12340]
* fitE (PFL_2984): type I secretion outer membrane protein FitE [K12340]
* PFL_2945: outer membrane efflux protein [K12340]
* fitD (PFL_2983): cytotoxin FitD [K19615]
* PFL_3082: polysaccharide biosynthesis/export protein [K01991]
* PFL_1781: low molecular weight phosphotyrosine protein phosphatase [K25307; EC 3.1.3.48]
* wecB (PFL_3595): UDP-N-acetylglucosamine 2-epimerase [K01791; EC 5.1.3.14]
* wbjD (PFL_5107): UDP-2-acetamido-2,6-dideoxy-beta-L-talose 2-epimerase WbjD [K01791; EC 5.1.3.14]
* PFL_3313: RNA polymerase sigma-70 factor, ECF family [K23514]
* PFL_5704: RNA polymerase sigma-70 factor, ECF family [K23514]
* fecI (PFL_0984): RNA polymerase sigma factor FecI [K23514]
* PFL_0145: RNA polymerase sigma-70 factor, ECF family [K23514]
* PFL_2363: RNA polymerase sigma factor, sigma-70 family [K23514]
* PFL_2291: RNA polymerase sigma factor, FecI family [K23514]
* PFL_0127: RNA polymerase sigma-70 factor, ECF family [K23514]
* PFL_2292: sigma factor regulatory protein, FecR/PupR family [K07165]
* fecR (PFL_0983): sigma factor regulatory protein FecR [K07165]
* PFL_3155: sigma factor regulatory protein, FecR/PupR family [K07165]
* PFL_0146: sigma factor regulatory protein, FecR/PupR family [K07165]
* PFL_4040: sigma factor regulatory protein, FecR/PupR family [K07165]
* hasS (PFL_5379): sigma factor regulatory protein HasS [K07165]
* PFL_3484: putative sigma factor regulatory protein [K07165]
* PFL_2364: sigma factor regulatory protein, FecR/PupR family [K07165]
* PFL_3611: sigma factor regulatory protein, FecR/PupR family [K07165]
* PFL_5705: sigma factor regulatory protein, FecR/PupR family [K07165]
* PFL_3314: sigma factor regulatory protein, FecR/PupR family [K07165]
* PFL_0126: sigma factor regulatory protein, FecR/PupR family [K07165]
* fpvR (PFL_2903): sigma factor regulatory protein FpvR [K07165]
* PFL_0989: sigma factor regulatory protein, FecR/PupR family [K07165]
* PFL_4626: sigma factor regulatory protein, FecR/PupR family [K07165]
* PFL_2392: sigma factor regulatory protein, FecR/PupR family [K07165]
* PFL_1372: sigma factor regulatory protein, FecR/PupR family [K07165]
* PFL_2747: sigma factor regulatory protein, FecR/PupR family [K07165]
* pupR (PFL_2528): sigma factor regulatory protein PupR [K07165]
* PFL_4243: sensor histidine kinase/response regulator [K20973; EC 2.7.13.3]
* PFL_1738: sensor histidine kinase/response regulator [K20974; EC 2.7.13.3]
* pedS1 (PFL_2203): two-component sensor histidine kinase PedS1 [K20975; EC 2.7.13.3]
* PFL_1645: HPt domain protein [K20976]
* PFL_1644: response regulator [K20977]
* PFL_1643: putative anti-anti-sigma factor [K20978]
* PFL_4484: anti-sigma-28 factor, FlgM [K02398]

The pathway described above: Two-component system - Pseudomonas protegens Pf-5
KEGG pathway pfl02020
Class: Environmental Information Processing > Signal transduction

Two-component signal transduction systems enable bacteria to sense, respond, and adapt to changes in their environment or in their intracellular state. Each two-component system consists of a sensor protein-histidine kinase (HK) and a response regulator (RR). In the prototypical two-component pathway, the sensor HK phosphorylates its own conserved His residue in response to a signal(s) in the environment. Subsequently, the phosphoryl group of HK is transferred onto a specific Asp residue on the RR. The activated RR can then effect changes in cellular physiology, often by regulating gene expression. Two-component pathways thus often enable cells to sense and respond to stimuli by inducing changes in transcription.
